Amino sugar and nucleotide sugar metabolism - Corynebacterium singulare
KEGG pathway csx00520
Organism: Corynebacterium singulare (Prokaryotes > Bacteria > Actinomycetota > Corynebacterium)
Genes are placed on KEGG's reference pathway by orthology. The organism may not use every step.
Class: Metabolism > Glycan biosynthesis and metabolism

[UDP-MurNAc biosynthesis, Fru-6P => UDP-MurNAc (module M00995, complete in this genome)]
1. D-Fructose 6-phosphate => D-Glucosamine 6-phosphate. L-Glutamine + D-Fructose 6-phosphate <=> L-Glutamate + D-Glucosamine 6-phosphate (R00768, EC 2.6.1.16). Catalysed by glutamine---fructose-6-phosphate transaminase (isomerizing): glmS (CSING_02620).
2. D-Glucosamine 6-phosphate <=> alpha-D-Glucosamine 1-phosphate. alpha-D-Glucosamine 1-phosphate <=> D-Glucosamine 6-phosphate (R02060, EC 5.4.2.10). Catalysed by phosphoglucosamine mutase: glmM (CSING_02590).
3. alpha-D-Glucosamine 1-phosphate => N-Acetyl-alpha-D-glucosamine 1-phosphate. Acetyl-CoA + alpha-D-Glucosamine 1-phosphate <=> CoA + N-Acetyl-alpha-D-glucosamine 1-phosphate (R05332, EC 2.3.1.157). Catalysed by bifunctional UDP-N-acetylglucosamine pyrophosphorylase / glucosamine-1-phosphate N-acetyltransferase: glmU (CSING_04910).
4. N-Acetyl-alpha-D-glucosamine 1-phosphate => UDP-N-acetyl-alpha-D-glucosamine. UTP + N-Acetyl-alpha-D-glucosamine 1-phosphate <=> Diphosphate + UDP-N-acetyl-alpha-D-glucosamine (R00416, EC 2.7.7.23). Catalysed by bifunctional UDP-N-acetylglucosamine pyrophosphorylase / glucosamine-1-phosphate N-acetyltransferase: glmU.
5. UDP-N-acetyl-alpha-D-glucosamine => UDP-N-acetyl-3-(1-carboxyvinyl)-D-glucosamine. Phosphoenolpyruvate + UDP-N-acetyl-alpha-D-glucosamine <=> UDP-N-acetyl-3-(1-carboxyvinyl)-D-glucosamine + Orthophosphate (R00660, EC 2.5.1.7). Catalysed by UDP-N-acetylglucosamine 1-carboxyvinyltransferase: murA (CSING_11050).
6. UDP-N-acetyl-3-(1-carboxyvinyl)-D-glucosamine => UDP-N-acetylmuramate. UDP-N-acetylmuramate + NAD+ <=> UDP-N-acetyl-3-(1-carboxyvinyl)-D-glucosamine + NADH + H+ (R03191, EC 1.3.1.98). Catalysed by UDP-N-acetylmuramate dehydrogenase: murB2 (CSING_01565). Alternatively: UDP-N-acetylmuramate + NADP+ <=> UDP-N-acetyl-3-(1-carboxyvinyl)-D-glucosamine + NADPH + H+ (R03192, EC 1.3.1.98). Catalysed by UDP-N-acetylmuramate dehydrogenase: murB2.

[UDP-Glc biosynthesis, Glc => UDP-Glc (module M00549, complete in this genome)]
1. alpha-D-Glucose => alpha-D-Glucose 6-phosphate. ATP + alpha-D-Glucose <=> ADP + alpha-D-Glucose 6-phosphate (R01786, EC 2.7.1.2). Catalysed by glucokinase: glk (CSING_09185). Alternatively: Polyphosphate + alpha-D-Glucose <=> Polyphosphate + alpha-D-Glucose 6-phosphate (R02189, EC 2.7.1.63). Catalysed by polyphosphate glucokinase: ppgK (CSING_07935).
2. alpha-D-Glucose 6-phosphate <=> D-Glucose 1-phosphate. D-Glucose 1-phosphate <=> alpha-D-Glucose 6-phosphate (R00959, EC 5.4.2.2). Catalysed by phosphoglucomutase: pgm (CSING_10975).
3. D-Glucose 1-phosphate <=> UDP-glucose. UTP + D-Glucose 1-phosphate <=> Diphosphate + UDP-glucose (R00289, EC 2.7.7.9). Catalysed by UTP--glucose-1-phosphate uridylyltransferase: galU (CSING_04665), galU2 (CSING_09805).

[GDP-Man biosynthesis, Fru-6P => GDP-Man (module M01000, complete in this genome)]
1. D-Fructose 6-phosphate <=> D-Mannose 6-phosphate. D-Mannose 6-phosphate <=> D-Fructose 6-phosphate (R00772, EC 5.3.1.8). Catalysed by mannose-6-phosphate isomerase: manA (CSING_03735).
2. D-Mannose 6-phosphate <=> D-Mannose 1-phosphate (R01818, EC 5.4.2.8). Catalysed by phosphomannomutase: manB (CSING_03695).
3. D-Mannose 1-phosphate <=> GDP-mannose. GTP + D-Mannose 1-phosphate <=> Diphosphate + GDP-mannose (R00885, EC 2.7.7.13). Catalysed by mannose-1-phosphate guanylyltransferase: CSING_03670.

[UDP-Galf biosynthesis, UDP-Glc => UDP-Galf (module M01004, complete in this genome)]
1. UDP-glucose <=> UDP-alpha-D-galactose (R00291, EC 5.1.3.2). Catalysed by UDP-glucose 4-epimerase: galE (CSING_08000), galE1 (CSING_09850).
2. UDP-alpha-D-galactose <=> UDP-alpha-D-galactofuranose (R00505, EC 5.4.99.9). Catalysed by UDP-galactopyranose mutase: glf (CSING_12455).

[Further reactions]
- UDP-glucose => UDP-glucuronate. UDP-glucose + H2O + 2 NAD+ <=> UDP-glucuronate + 2 NADH + 2 H+ (R00286, EC 1.1.1.22). Catalysed by UDPglucose 6-dehydrogenase: CSING_12185.
- alpha-D-Galactose => alpha-D-Galactose 1-phosphate. ATP + alpha-D-Galactose <=> ADP + alpha-D-Galactose 1-phosphate (R01092, EC 2.7.1.6). Catalysed by galactokinase: galK (CSING_09540).
- D-Glucosamine 6-phosphate => D-Fructose 6-phosphate. D-Glucosamine 6-phosphate + H2O <=> D-Fructose 6-phosphate + Ammonia (R00765, EC 3.5.99.6). Catalysed by glucosamine-6-phosphate deaminase: nagB (CSING_01425).
- UDP-N-acetyl-alpha-D-glucosamine <=> UDP-N-acetyl-D-mannosamine (R00420, EC 5.1.3.14). Catalysed by UDP-N-acetylglucosamine 2-epimerase (non-hydrolysing): wecB (CSING_09925).
- N-Acetyl-D-glucosamine 6-phosphate => D-Glucosamine 6-phosphate. N-Acetyl-D-glucosamine 6-phosphate + H2O <=> D-Glucosamine 6-phosphate + Acetate (R02059, EC 3.5.1.25). Catalysed by N-acetylglucosamine-6-phosphate deacetylase: nagA (CSING_01420).
- N-Acetyl-D-glucosamine => N-Acetyl-D-glucosamine 6-phosphate. Protein N(pi)-phospho-L-histidine + N-Acetyl-D-glucosamine <=> Protein histidine + N-Acetyl-D-glucosamine 6-phosphate (R05199, EC 2.7.1.193). Catalysed by N-acetylglucosamine PTS system EIICBA or EIICB component: nagE (CSING_01430).
- Chitobiose => N-Acetyl-D-glucosamine. Chitobiose + H2O <=> 2 N-Acetyl-D-glucosamine (R00022, EC 3.2.1.52). Catalysed by beta-N-acetylhexosaminidase: CSING_12235.
- alpha-D-Glucose 6-phosphate <=> beta-D-Fructose 6-phosphate (R02740, EC 5.3.1.9). Catalysed by glucose-6-phosphate isomerase: pgi (CSING_04485).
- alpha-D-Glucose 6-phosphate <=> D-Fructose 6-phosphate (R13199, EC 5.3.1.9). Catalysed by glucose-6-phosphate isomerase: pgi.
- D-Glucose 1-phosphate <=> ADP-glucose. ATP + D-Glucose 1-phosphate <=> Diphosphate + ADP-glucose (R00948, EC 2.7.7.27). Catalysed by glucose-1-phosphate adenylyltransferase: glgC (CSING_05495).
- D-Glucose 1-phosphate => dTDP-glucose. dTTP + D-Glucose 1-phosphate <=> Diphosphate + dTDP-glucose (R02328, EC 2.7.7.24). Catalysed by glucose-1-phosphate thymidylyltransferase: rmlA (CSING_01465).
- UDP-glucose => UDP-6-sulfoquinovose. UDP-glucose + Sulfite <=> UDP-6-sulfoquinovose + H2O (R05775, EC 3.13.1.1). Catalysed by UDP-sulfoquinovose synthase: SQD1 (CSING_04825).
- UDP-L-arabinose <=> UDP-L-arabinofuranose (R09009, EC 5.4.99.9). Catalysed by UDP-galactopyranose mutase: glf.
- D-Fructose => D-Fructose 6-phosphate. ATP + D-Fructose <=> ADP + D-Fructose 6-phosphate (R00760, EC 2.7.1.4). Catalysed by fructokinase: cscK (CSING_02315).

[Compounds on the reference map, across all species]
UDP-glucose; D-Glucose; UDP-N-acetyl-alpha-D-glucosamine; UDP-alpha-D-galactose; D-Fructose 6-phosphate; D-Fructose; GDP-mannose; D-Glucose 1-phosphate; N-Acetyl-D-glucosamine; D-Mannose; UDP-glucuronate; D-Xylose; UDP-D-xylose; D-Glucuronate; UDP-N-acetyl-D-galactosamine; D-Arabinose; L-Arabinose; alpha-D-Glucose; D-Mannose 6-phosphate; GDP-L-fucose; D-Glucosamine; D-Galacturonate; D-Glucosamine 6-phosphate; N-Acetyl-D-glucosamine 6-phosphate; GDP-glucose; alpha-D-Galactose 1-phosphate; Chitin; ADP-glucose; CDP-glucose; UDP-D-galacturonate; D-Mannose 1-phosphate; N-Acetyl-D-mannosamine; alpha-D-Glucose 6-phosphate; Pectin; Chitosan; dTDP-glucose; UDP-L-arabinose; GDP-D-mannuronate; alpha-D-Galactose; L-Fucose; UDP-N-acetylmuramate; N-Acetyl-D-galactosamine; UDP-N-acetyl-D-mannosamine; UDP-apiose; Chitobiose; D-Galactosamine; GDP-L-galactose; 1,4-beta-D-Xylan; Arabinan; N-Acetylmuramate; L-Fucose 1-phosphate; UDP-alpha-D-galactofuranose; alpha-D-Xylose 1-phosphate; beta-L-Arabinose 1-phosphate; 1-Phospho-alpha-D-galacturonate; N-Acetyl-D-mannosamine 6-phosphate; N-Acetyl-alpha-D-glucosamine 1-phosphate; UDP-N-acetyl-3-(1-carboxyvinyl)-D-glucosamine; D-Glucuronate 1-phosphate; D-Glucosaminide; alpha-D-Glucosamine 1-phosphate; N-Acetyl-D-galactosamine 6-phosphate; D-Galactosamine 6-phosphate; UDP-6-sulfoquinovose; GDP-L-gulose; alpha-D-Arabinopyranose 1-phosphate; N-Acetylmuramic acid 6-phosphate; GDP-D-arabinopyranose; N-Acetyl-alpha-D-galactosamine 1-phosphate; UDP-L-arabinofuranose; 1,6-Anhydro-N-acetyl-beta-muramate; N-Acetylmuramic acid alpha-1-phosphate; alpha-D-Galactosamine 1-phosphate

[Modules complete in this genome]
- UDP-Glc biosynthesis, Glc => UDP-Glc (M00549)
- UDP-GlcNAc biosynthesis, prokaryotes, Fru-6P => UDP-GlcNAc (M00909)
- UDP-MurNAc biosynthesis, Fru-6P => UDP-MurNAc (M00995)
- UDP-Galf biosynthesis, UDP-Glc => UDP-Galf (M01004)
- GDP-Man biosynthesis, Fru-6P => GDP-Man (M01000)

[Related pathways]
- Glycolysis / Gluconeogenesis; Pentose and glucuronate interconversions; Fructose and mannose metabolism; Galactose metabolism; Starch and sucrose metabolism; Streptomycin biosynthesis; Polyketide sugar unit biosynthesis; Acarbose and validamycin biosynthesis; Biosynthesis of various nucleotide sugars; Peptidoglycan biosynthesis
